A KEGG organism pathway
Organism: Propithecus coquereli (Coquerel's sifaka) (Eukaryotes > Animals > Mammals > Primates)
The steps and any description are KEGG's general ones. This genome's genes are matched to them by orthology.

Genes:
  NEU1 (105817874): sialidase-1 [K01186; EC 3.2.1.18]
  MAN2C1 (105807263): alpha-mannosidase 2C1 isoform X1 [K01191; EC 3.2.1.24]
  MANBA (105819185): beta-mannosidase [K01192; EC 3.2.1.25]
  GBA1 (105821903): glucosylceramidase [K01201; EC 3.2.1.45]
  FUCA1 (105815682): LOW QUALITY PROTEIN: tissue alpha-L-fucosidase [K01206; EC 3.2.1.51]
  FUCA2 (105819321): plasma alpha-L-fucosidase [K01206; EC 3.2.1.51]
  ENGASE (105820735): cytosolic endo-beta-N-acetylglucosaminidase [K01227; EC 3.2.1.96]
  AGA (105816278): N(4)-(beta-N-acetylglucosaminyl)-L-asparaginase isoform X1 [K01444; EC 3.5.1.26]
  GLB1 (105812427): beta-galactosidase [K12309; EC 3.2.1.23]
  MAN2B1 (105807911): lysosomal alpha-mannosidase [K12311; EC 3.2.1.24]
  MAN2B2 (105827097): epididymis-specific alpha-mannosidase isoform X1 [K12312; EC 3.2.1.24]
  NEU3 (105811422): sialidase-3 [K12357; EC 3.2.1.18]
  NEU2 (105822346): sialidase-2 [K12357; EC 3.2.1.18]
  NEU4 (105824486): sialidase-4 [K12357; EC 3.2.1.18]
  HEXA (105807236): beta-hexosaminidase subunit alpha [K12373; EC 3.2.1.52]
  HEXB (105826593): beta-hexosaminidase subunit beta [K12373; EC 3.2.1.52]
  HEXD (105820048): hexosaminidase D [K14459; EC 3.2.1.52]
  GBA2 (105820014): non-lysosomal glucosylceramidase [K17108; EC 3.2.1.45]

Name of this pathway: Other glycan degradation - Propithecus coquereli (Coquerel's sifaka)
KEGG pathway pcoq00511
Class: Metabolism > Glycan biosynthesis and metabolism
